Organism: Anoxybacteroides voinovskiense. Proteins placed by automatic annotation (unreviewed entries).

Sub-pathway: L-glutamate 5-semialdehyde from L-glutamate
Step 1 of 2: glutamate 5-kinase (EC 2.7.2.11). Genes: proB (GGR02_002105, A0A840DXT8)
  L-glutamate + ATP = L-glutamyl 5-phosphate + ADP [RHEA:14877]
Step 2 of 2: glutamate-5-semialdehyde dehydrogenase (EC 1.2.1.41). Genes: proA (GGR02_002106, A0A840DN16)
  L-glutamate 5-semialdehyde + phosphate + NADP(+) = L-glutamyl 5-phosphate + NADPH + H(+) [RHEA:19541]

Sub-pathway: L-glutamate 5-semialdehyde from L-ornithine
Step 1 of 1: ornithine aminotransferase (EC 2.6.1.13). Genes: rocD (GGR02_002371, A0A840DNE8)
  a 2-oxocarboxylate + L-ornithine = L-glutamate 5-semialdehyde + an L-alpha-amino acid [RHEA:13877]

Sub-pathway: L-proline from L-glutamate 5-semialdehyde
Step 1 of 1: pyrroline-5-carboxylate reductase (EC 1.5.1.2). Genes: proC (GGR02_003351, A0A840DR07), proC (GGR02_001368, A0A840DWZ6)
  L-proline + NADP(+) = (S)-1-pyrroline-5-carboxylate + NADPH + 2 H(+) [RHEA:14109]
  L-proline + NAD(+) = (S)-1-pyrroline-5-carboxylate + NADH + 2 H(+) [RHEA:14105]

Pathway: L-proline biosynthesis (amino-acid biosynthesis) in Anoxybacteroides voinovskiense.
